MapMan bin: Chromatin organisation > DNA methylation > cytosine methylation reader activities > methylation reader (MBD10-11)
Species: Sequoiadendron giganteum
Database: MapMan bin assignment (PLAZA 5.0)
Identifier: 12.5.4.3
Parent bin: Chromatin organisation > DNA methylation > cytosine methylation reader activities

Genes assigned to this bin (2):
- SEGI_15658
- SEGI_34538
